Phospholipid metabolism in Bacillus smithii 7_3_47FAA

Class: Lipid metabolism. Proteins placed by automatic annotation (unreviewed entries).

Member: acyl phosphate:glycerol-3-phosphate acyltransferase (EC 2.3.1.275). Genes: plsY (HMPREF1015_01427, G9QI63)
  an acyl phosphate + sn-glycerol 3-phosphate = a 1-acyl-sn-glycero-3-phosphate + phosphate [RHEA:34075]
Member: phosphate acyltransferase (EC 2.3.1.274). Genes: plsX (HMPREF1015_00797, G9QMN0)
  a fatty acyl-[ACP] + phosphate = an acyl phosphate + holo-[ACP] [RHEA:42292]
